Organism: Drosophila melanogaster
Source: FlyCyc (gene list; steps from MetaCyc) (computationally predicted pathway/genome database)

Reaction steps:
1. 2'-deoxyadenosine + H2O + H+ => 2'-deoxyinosine + ammonium (EC 3.5.4.4)
2. 2'-deoxyinosine + phosphate <=> hypoxanthine + 2-deoxy-α-D-ribose 1-phosphate (EC 2.4.2.1)
3. 2'-deoxyguanosine + phosphate <=> guanine + 2-deoxy-α-D-ribose 1-phosphate (EC 2.4.2.1)
4. 2'-deoxyadenosine + phosphate <=> adenine + 2-deoxy-α-D-ribose 1-phosphate (EC 2.4.2.1)
   follows step 2
5. 2-deoxy-α-D-ribose 1-phosphate => 2-deoxy-D-ribose 5-phosphate (EC 5.4.2.7)
6. 2-deoxy-D-ribose 5-phosphate => D-glyceraldehyde 3-phosphate + acetaldehyde (EC 4.1.2.4)
7. acetaldehyde + coenzyme A + NAD+ <=> acetyl-CoA + NADH + H+ (EC 1.2.1.10)

The pathway described above is: purine deoxyribonucleosides degradation

Identifier: PWY0-1297
Pathway class: Nucleoside and Nucleotide Degradation
Sub-pathways: 2-deoxy-α-D-ribose 1-phosphate degradation; purine deoxyribonucleosides degradation I
Expected taxonomic range: Bacteria
